Organism: Actinocatenispora thailandica. Proteins placed by automatic annotation (unreviewed entries).

Sub-pathway: 5-phospho-alpha-D-ribose 1-diphosphate from D-ribose 5-phosphate (route I)
Step 1 of 1: ribose-phosphate diphosphokinase (EC 2.7.6.1). Genes: prs (Athai_04570, A0A7R7DJN7)
  D-ribose 5-phosphate + ATP = 5-phospho-alpha-D-ribose 1-diphosphate + AMP + H(+) [RHEA:15609]

Pathway: 5-phospho-alpha-D-ribose 1-diphosphate biosynthesis (metabolic intermediate biosynthesis) in Actinocatenispora thailandica.
